Organism: Cannabis sativa Purple Kush
Source: Csativa_pkCyc enzyme list, placed on PMN pathways by enzyme name (computationally predicted pathway/genome database)

Reactions in order:
1. trans-zeatin riboside + H2O + FAD + H+ => adenosine + 3-methyl-4-trans-hydroxy-2-butenal + FADH2 (EC 1.5.99)
   no enzyme is linked to this step in the database
2. cis-zeatin + H2O + FAD + H+ => 3-methyl-4-cis-hydroxy-2-butenal + adenine + FADH2 (EC 1.5.99)
   no enzyme is linked to this step in the database
3. trans-zeatin + H2O + FAD + H+ => adenine + 3-methyl-4-trans-hydroxy-2-butenal + FADH2 (EC 1.5.99)
   enzyme: trans-zeatin:FAD oxidoreductase, encoded by PK14960.1, PK28585.1
4. isopentenyl adenosine + H2O + FAD + H+ => adenosine + 3-methylbut-2-enal + FADH2 (EC 1.5.99)
   no enzyme is linked to this step in the database
5. N6-dimethylallyladenine + FAD + H2O + H+ => 3-methylbut-2-enal + adenine + FADH2 (EC 1.5.99)
   enzyme: isopentenyladenine:FAD oxidoreductase, encoded by PK14960.1, PK28585.1, PK15667.1

Genes (3): PK14960.1, PK28585.1, PK15667.1

Pathway name: cytokinins degradation

Identifier: PWY-2841
Synonyms: Cytokinins oxidation
Pathway class: Cytokinin Degradation; Metabolic Clusters
Evidence in the reference record: author statement, experimental
References: PMID 11154345, 12721786

Summary (from the reference record of this pathway):
Cytokinins, which are N6-substituted purine derivatives, are a class of plant hormones that plays important physiological roles in plants, from promotion of cell division, to release of lateral buds from apical dominance or delay of senescence. Cytokinin homeostasis is regulated by the rate of biosynthesis, import, conjugation (mainly in the form of glycosides) and degradation. Cytokinins are irreversibly degraded by cytokinin oxidases which catalyse cleavage of the N6-isopentenyl-side chain resulting in formation of adenine-type compounds. Cytokinins isopentenyladenine, zeatins and their ribosides are cleaved in a single enzymatic step by oxidative side chain cleavage. This activity has been recorded in many plants and is thought to plant a key role in controlling cytokinin levels in plants.
